Organism: Populus trichocarpa
Source: MapMan bin assignment (PLAZA 5.0)

Genes assigned to this bin (2):
- LOC7472543 (transcription initiation factor TFIID subunit 1)
- LOC7486075 (transcription initiation factor TFIID subunit 1)

MapMan bin: RNA biosynthesis > RNA polymerase II-dependent transcription > transcription co-activation > SAGA complex > SPT recruitment module > component HAF/TAF1
Identifier: 15.3.4.3.3.4
Parent bin: RNA biosynthesis > RNA polymerase II-dependent transcription > transcription co-activation > SAGA complex > SPT recruitment module
